L-histidine biosynthesis in Polarella glacialis

Class: Amino-acid biosynthesis. Proteins placed by automatic annotation (unreviewed entries).

Sub-pathway: L-histidine from 5-phospho-alpha-D-ribose 1-diphosphate
Step 1 of 9: ATP phosphoribosyltransferase (EC 2.4.2.17). Genes: PGLA1383_LOCUS1680 (A0A813D337)
  1-(5-phospho-beta-D-ribosyl)-ATP + diphosphate = 5-phospho-alpha-D-ribose 1-diphosphate + ATP [RHEA:18473]
Step 2 of 9: phosphoribosyl-ATP diphosphatase (EC 3.6.1.31). Genes: PGLA1383_LOCUS18919 (A0A813EM88)
  1-(5-phospho-beta-D-ribosyl)-ATP + H2O = 1-(5-phospho-beta-D-ribosyl)-5'-AMP + diphosphate + H(+) [RHEA:22828]
Step 3 of 9: phosphoribosyl-AMP cyclohydrolase (EC 3.5.4.19). Genes: PGLA1383_LOCUS16486 (A0A813EC87)
  1-(5-phospho-beta-D-ribosyl)-5'-AMP + H2O = 1-(5-phospho-beta-D-ribosyl)-5-[(5-phospho-beta-D-ribosylamino)methylideneamino]imidazole-4-carboxamide [RHEA:20049]
Step 5 of 9: imidazole glycerol-phosphate synthase (EC 4.3.2.10); glutaminase (EC 3.5.1.2). Genes: PGLA1383_LOCUS23109 (A0A813EYG6)
  5-[(5-phospho-1-deoxy-D-ribulos-1-ylimino)methylamino]-1-(5-phospho-beta-D-ribosyl)imidazole-4-carboxamide + L-glutamine = D-erythro-1-(imidazol-4-yl)glycerol 3-phosphate + 5-amino-1-(5-phospho-beta-D-ribosyl)imidazole-4-carboxamide + L-glutamate + H(+) [RHEA:24793]
  L-glutamine + H2O = L-glutamate + NH4(+) [RHEA:15889]
Step 6 of 9: imidazoleglycerol-phosphate dehydratase (EC 4.2.1.19). Genes: PGLA1383_LOCUS1455 (A0A813D9F0), PGLA1383_LOCUS27254 (A0A813FG75)
  D-erythro-1-(imidazol-4-yl)glycerol 3-phosphate = 3-(imidazol-4-yl)-2-oxopropyl phosphate + H2O [RHEA:11040]
Step 8 of 9: histidinol-phosphatase (EC 3.1.3.15). Genes: PGLA1383_LOCUS18920 (A0A813EJV5)
  L-histidinol phosphate + H2O = L-histidinol + phosphate [RHEA:14465]

Not placed at a step:
Other members. Genes: PGLA1383_LOCUS38293 (A0A813GD09)
